Organism: Eucalyptus grandis
Source: MapMan bin assignment (MapMan 3, Phytozome 201)

Genes assigned to this bin (3):
- LOC104414478 (60S ribosomal protein L14-1)
- LOC104456092 (60S ribosomal protein L14-1)
- XM_030634094.1

MapMan bin: protein > synthesis > ribosomal protein > eukaryotic > 60S subunit > L14
Identifier: 29.2.1.2.2.14
Parent bin: protein > synthesis > ribosomal protein > eukaryotic > 60S subunit
